# Sphingolipid metabolism - Streptomyces deccanensis
KEGG pathway sdec00600
Organism: Streptomyces deccanensis (Prokaryotes > Bacteria > Actinomycetota > Streptomyces)
The steps and any description are KEGG's general ones. This genome's genes are matched to them by orthology.
Class: Metabolism > Lipid metabolism

Reactions:
Digalactosylceramide => Galactosylceramide. Digalactosylceramide + H2O <=> Galactosylceramide + D-Galactose (R04019, EC 3.2.1.22). Catalysed by alpha-galactosidase: L3078_39075, L3078_32815.
Sulfatide => Galactosylceramide. Sulfatide + H2O <=> Galactosylceramide + Sulfate (R04856, EC 3.1.6.8). Catalysed by arylsulfatase A: L3078_38485.
Lactosylceramide => Glucosylceramide. Lactosylceramide + H2O <=> Glucosylceramide + D-Galactose (R03355, EC 3.2.1.23). Catalysed by beta-galactosidase: L3078_23775, L3078_38530, L3078_36035, L3078_41200, L3078_43825.
Lactosylceramide sulfate => Lactosylceramide. Lactosylceramide sulfate + H2O <=> Lactosylceramide + Sulfate (R12961, EC 3.1.6.8). Catalysed by arylsulfatase A: L3078_38485.
Gangliotriaosylceramide-II3 sulfate => Lactosylceramide sulfate. Gangliotriaosylceramide-II3 sulfate + H2O <=> Lactosylceramide sulfate + N-Acetyl-D-galactosamine (R12963, EC 3.2.1.52). Catalysed by hexosaminidase: L3078_16895, L3078_17930, L3078_29000.
GM4 => Galactosylceramide. Galactosylceramide + N-Acetylneuraminate <=> GM4 + H2O (R04018, EC 3.2.1.18). Catalysed by sialidase-1: L3078_37940, L3078_13195.
Globoside => alpha-D-Galactosyl-(1->4)-beta-D-galactosyl-(1->4)-beta-D-glucosyl-(1<->1)-ceramide. alpha-D-Galactosyl-(1->4)-beta-D-galactosyl-(1->4)-beta-D-glucosyl-(1<->1)-ceramide + N-Acetyl-D-galactosamine <=> Globoside + H2O (R04184, EC 3.2.1.52). Catalysed by hexosaminidase: L3078_16895, L3078_17930, L3078_29000.
alpha-D-Galactosyl-(1->4)-beta-D-galactosyl-(1->4)-beta-D-glucosyl-(1<->1)-ceramide => Lactosylceramide. alpha-D-Galactosyl-(1->4)-beta-D-galactosyl-(1->4)-beta-D-glucosyl-(1<->1)-ceramide + H2O <=> D-Galactose + Lactosylceramide (R03618, EC 3.2.1.22). Catalysed by alpha-galactosidase: L3078_39075, L3078_32815.
N-Acetyl-D-galactosaminyl-(N-acetylneuraminyl)-D-galactosyl-D-glucosylceramide => GM3. N-Acetyl-D-galactosaminyl-(N-acetylneuraminyl)-D-galactosyl-D-glucosylceramide + H2O <=> GM3 + N-Acetyl-D-galactosamine (R04586, EC 3.2.1.52). Catalysed by hexosaminidase: L3078_16895, L3078_17930, L3078_29000.
GM3 => Lactosylceramide. Lactosylceramide + N-Acetylneuraminate <=> GM3 + H2O (R03491, EC 3.2.1.18). Catalysed by sialidase-1: L3078_37940, L3078_13195.
GA2 => Lactosylceramide. GA2 + H2O <=> Lactosylceramide + N-Acetyl-D-galactosamine (R03492, EC 3.2.1.52). Catalysed by hexosaminidase: L3078_16895, L3078_17930, L3078_29000.
